# Carbohydrate metabolism > trehalose metabolism > trehalase

Organism: Fragaria vesca
Source: MapMan bin assignment (PLAZA 5.0)

Genes assigned to this bin (1):
- FvH4_5g11460

Identifier: 3.3.3
Parent bin: Carbohydrate metabolism > trehalose metabolism
